N(7)-methylguanine-tRNA biosynthesis in Saccharothrix texasensis

Class: tRNA modification. Proteins placed by automatic annotation (unreviewed entries).

Member: tRNA (guanine(46)-N(7))-methyltransferase (EC 2.1.1.33). Genes: trmB (EDD40_4789, A0A3N1HAU0)
  guanosine(46) in tRNA + S-adenosyl-L-methionine = N(7)-methylguanosine(46) in tRNA + S-adenosyl-L-homocysteine [RHEA:42708]
